Organism: Oryza sativa Japonica Group
Source: MapMan bin assignment (MapMan store resource 541)

Genes assigned to this bin (1):
- LOC4349499 (lysine-specific demethylase JMJ706-like)

MapMan bin: Chromatin organisation > post-translational histone modification > histone methylation > JmjC-domain histone demethylase activities > histone demethylase (PKDM8)
Identifier: 12.3.1.4.6
Parent bin: Chromatin organisation > post-translational histone modification > histone methylation > JmjC-domain histone demethylase activities
